# O-Antigen nucleotide sugar biosynthesis - Corynebacterium humireducens
KEGG pathway chm00541
Organism: Corynebacterium humireducens (Prokaryotes > Bacteria > Actinomycetota > Corynebacterium)
Genes are placed on KEGG's reference pathway by orthology. The organism may not use every step.
Class: Metabolism > Glycan biosynthesis and metabolism

[dTDP-L-Rha biosynthesis, Glc-1P => dTDP-L-Rha (module M00793, complete in this genome)]
(1) D-Glucose 1-phosphate => dTDP-glucose. dTTP + D-Glucose 1-phosphate <=> Diphosphate + dTDP-glucose (R02328, EC 2.7.7.24). Catalysed by glucose-1-phosphate thymidylyltransferase: B842_01210.
(2) dTDP-glucose => dTDP-4-oxo-6-deoxy-D-glucose. dTDP-glucose <=> dTDP-4-oxo-6-deoxy-D-glucose + H2O (R06513, EC 4.2.1.46). Catalysed by dTDP-glucose 4,6-dehydratase: B842_01220.
(3) dTDP-4-oxo-6-deoxy-D-glucose <=> dTDP-4-dehydro-beta-L-rhamnose (R06514, EC 5.1.3.13). Catalysed by dTDP-4-dehydrorhamnose 3,5-epimerase/reductase: B842_01215.
(4) dTDP-4-dehydro-beta-L-rhamnose => dTDP-L-rhamnose. dTDP-L-rhamnose + NADP+ <=> dTDP-4-dehydro-beta-L-rhamnose + NADPH + H+ (R02777, EC 1.1.1.133). Catalysed by dTDP-4-dehydrorhamnose 3,5-epimerase/reductase: B842_01215.

[Further reactions]
- UDP-glucose => UDP-glucuronate. UDP-glucose + H2O + 2 NAD+ <=> UDP-glucuronate + 2 NADH + 2 H+ (R00286, EC 1.1.1.22). Catalysed by UDPglucose 6-dehydrogenase: B842_11895.
- D-Mannose 1-phosphate <=> GDP-mannose. GTP + D-Mannose 1-phosphate <=> Diphosphate + GDP-mannose (R00885, EC 2.7.7.13). Catalysed by mannose-1-phosphate guanylyltransferase: B842_02745.
- D-Glucose 1-phosphate <=> UDP-glucose. UTP + D-Glucose 1-phosphate <=> Diphosphate + UDP-glucose (R00289, EC 2.7.7.9). Catalysed by UTP--glucose-1-phosphate uridylyltransferase: B842_03875.
- N-Acetyl-alpha-D-glucosamine 1-phosphate => UDP-N-acetyl-alpha-D-glucosamine. UTP + N-Acetyl-alpha-D-glucosamine 1-phosphate <=> Diphosphate + UDP-N-acetyl-alpha-D-glucosamine (R00416, EC 2.7.7.23). Catalysed by bifunctional UDP-N-acetylglucosamine pyrophosphorylase / glucosamine-1-phosphate N-acetyltransferase: glmU (B842_04215).

[Modules complete in this genome]
- dTDP-L-Rha biosynthesis, Glc-1P => dTDP-L-Rha (M00793)
